MapMan bin: Nucleotide metabolism > deoxynucleotides > salvage pathway > thymidylate kinase
Species: Calamus simplicifolius
Database: MapMan bin assignment (PLAZA 5.0)
Identifier: 6.3.2.3
Parent bin: Nucleotide metabolism > deoxynucleotides > salvage pathway

Genes assigned to this bin (3):
- CALSI_Maker00033220
- CALSI_Maker00023567
- CALSI_Maker00026981
